TGF-beta signaling pathway - Tinamus guttatus (white-throated tinamou)
KEGG pathway tgt04350
Organism: Tinamus guttatus (white-throated tinamou) (Eukaryotes > Animals > Birds > Palaeognathae)
The steps and any description are KEGG's general ones. This genome's genes are matched to them by orthology.
Only part of this genome's gene assignments is listed here.
Class: Environmental Information Processing > Signal transduction

Interactions and regulation (reference wiring, genes placed by orthology)
  BMP4/BMP6 activates BMPR1A/ACVR1/104581021 [BMPR1B].
  BMPR1A/ACVR1/104581021 [BMPR1B] activates SMAD1/SMAD5/SMAD9 by phosphorylation.
  BMPR1A/ACVR1/104581021 [BMPR1B] binds BMPR2/ACVR2A and the complex of HJV + NEO1.
  INHBB activates BMPR1A/ACVR1/104581021 [BMPR1B].
  The complex of Fe3+ + TF activates TFRC.
  Fe3+ binds TF.
  NEO1 binds HJV.
  RGMA binds BMPR1A/ACVR1/104581021 [BMPR1B].
  SMAD1/SMAD5/SMAD9 activates SMAD4/104565903 [SMAD4].
  GREM2/GREM1 inhibits BMP4 group (BMP4, BMP5, BMP6, BMP7, GDF5, GDF7, AMH).
  BMP4 group activates BMPR2.
  BMP4 activates BMPR1A/ACVR1/104581021 [BMPR1B].
  NOG inhibits BMP4 group.
  BAMBI inhibits BMPR1A/ACVR1/104581021 [BMPR1B].
  The complex of SMAD4/104565903 [SMAD4] + SMAD1/SMAD5/SMAD9 induces expression of ID2/ID3.
  MAPK1 inhibits SMAD1/SMAD5/SMAD9 and SMAD3.
  SMAD3 activates SMAD4/104565903 [SMAD4].
  TMEM53 inhibits SMAD1/SMAD5/SMAD9.
  LEMD3 inhibits SMAD1/SMAD5/SMAD9 and SMAD3.
  DCN inhibits TGFB2/TGFB3.
  TGFB2/TGFB3 activates TGFBR2/104564504 [TGFBR2].
  TGFBR2/104564504 [TGFBR2] activates RHOA and PPP2CB/PPP2CA.
  PPP2CB/PPP2CA activates RPS6KB2/RPS6KB1 by dephosphorylation.
  BAMBI inhibits TGFBR1.
  TGFBR1 activates SMAD3 by phosphorylation.
  SMURF1/SMURF2 inhibits the complex of TGFBR2/104564504 [TGFBR2] + TGFBR1.
  ZFYVE16/ZFYVE9 dissociates from SMAD3.
  The complex of SMAD4/104565903 [SMAD4] + SMAD3 activates the complex of TFDP1 + E2F5/E2F4 + RBL1.
  The complex of TFDP1 + E2F5/E2F4 + RBL1 represses expression of MYC.
  The complex of SKP1 + CUL1 + RBX1 inhibits SMAD3.
  SKI binds the complex of NCOR1 + SKIL + HDAC1/HDAC2 + SIN3A.
  The complex of SKI + NCOR1 + SKIL + HDAC1/HDAC2 + SIN3A inhibits SMAD4/104565903 [SMAD4].
  FMOD inhibits TGFB2/TGFB3.
  LRRC32/NRROS activates TGFB2/TGFB3 by binding.
  TGIF1/TGIF2 inhibits SMAD3.
  FST/104567538 [FST] inhibits INHBA/INHBB/104576313 [INHBE].
  INHBA/INHBB/104576313 [INHBE] activates ACVR2A/ACVR2B.
  INHBA/INHBB/104576313 [INHBE] inhibits TGFB2/TGFB3 and NODAL.
  NODAL activates ACVR2A/ACVR2B.
  104578965 [LEFTY] inhibits TGFB2/TGFB3 and NODAL.
  BAMBI inhibits ACVR1/ACVR1B.
  ACVR1/ACVR1B activates SMAD3 by phosphorylation.
  ACVR1B/ACVR1C activates SMAD3 by phosphorylation.
  The complex of SMAD4/104565903 [SMAD4] + SMAD3 induces expression of PITX2.

Genes
  SKP1 (104572830): S-phase kinase-associated protein 1 [K03094]
  CUL1 (104567377): cullin 1 [K03347]
  RBX1 (104574103): E3 ubiquitin-protein ligase RBX1 [K03868; EC 2.3.2.32]
  MAPK1 (104573487): LOW QUALITY PROTEIN: mitogen-activated protein kinase 1 [K04371; EC 2.7.11.24]
  MYC (104570855): myc proto-oncogene protein [K04377]
  PPP2CB (104564792): serine/threonine-protein phosphatase 2A catalytic subunit beta isoform [K04382; EC 3.1.3.16]
  PPP2CA (104572833): serine/threonine-protein phosphatase 2A catalytic subunit alpha isoform [K04382; EC 3.1.3.16]
  104564504: TGF-beta receptor type-2-like [K04388; EC 2.7.11.30]
  TGFBR2 (104570684): TGF-beta receptor type-2 [K04388; EC 2.7.11.30]
  CREBBP (104569768): LOW QUALITY PROTEIN: CREB-binding protein [K04498; EC 2.3.1.48]
  EP300 (104574104): LOW QUALITY PROTEIN: histone acetyltransferase p300 [K04498; EC 2.3.1.48]
  104565903: mothers against decapentaplegic homolog 4 [K04501]
  SMAD4 (104575613): mothers against decapentaplegic homolog 4 [K04501]
  RHOA (104576711): transforming protein RhoA [K04513]
  NCOR1 (104572414): nuclear receptor co-repressor 1 [K04650]
  NOG (104565792): noggin [K04658]
  DCN (104576832): decorin [K04660]
  104567538: follistatin-like [K04661]
  FST (104570340): follistatin isoform X1 [K04661]
  BMP4 (104568228): bone morphogenetic protein 4 [K04662]
  BMP5 (104575085): bone morphogenetic protein 5 [K04663]
  GDF5 (104569711): growth differentiation factor 5 [K04664]
  AMH (104564482): anti-mullerian hormone [K04665]
  NODAL (104577643): nodal [K04666]
  INHBA (104576399): inhibin beta A chain [K04667]
  104578965: left-right determination factor [K04668]
  ACVR2A (104577773): LOW QUALITY PROTEIN: activin receptor type-2A-like [K04670; EC 2.7.11.30]
  BMPR2 (104571905): bone morphogenetic protein receptor type-2 [K04671; EC 2.7.11.30]
  BMPR1A (104565601): bone morphogenetic protein receptor type-1A [K04673; EC 2.7.11.30]
  TGFBR1 (104580528): TGF-beta receptor type-1 [K04674; EC 2.7.11.30]
  ACVR1 (104579082): activin receptor type-1 [K04675; EC 2.7.11.30]
  SMAD1 (104578875): mothers against decapentaplegic homolog 1 [K04676]
  SMURF1 (104568934): E3 ubiquitin-protein ligase SMURF1 [K04678; EC 2.3.2.26]
  SMURF2 (104571476): E3 ubiquitin-protein ligase SMURF2 [K04678; EC 2.3.2.26]
  ZFYVE16 (104574297): MAD, mothers against decapentaplegic interacting protein [K04679]
  ZFYVE9 (104577531): MAD, mothers against decapentaplegic interacting protein [K04679]
  RBL1 (104565838): retinoblastoma-like protein 1 [K04681]
  E2F5 (104573281): transcription factor E2F5 [K04682]
  E2F4 (104577039): transcription factor E2F4 [K04682]
  TFDP1 (104567354): transcription factor Dp-1 [K04683]
  PITX2 (104580018): pituitary homeobox 2 [K04686]
  IFNG (104574442): interferon gamma [K04687]
  RPS6KB2 (104569636): ribosomal protein S6 kinase beta-2-like [K04688; EC 2.7.11.1]
  RPS6KB1 (104575338): ribosomal protein S6 kinase beta-1 [K04688; EC 2.7.11.1]
  HDAC1 (104571058): histone deacetylase 1 [K06067; EC 3.5.1.98]
  HDAC2 (104574266): histone deacetylase 2 [K06067; EC 3.5.1.98]
  TFRC (104572441): transferrin receptor protein 1 [K06503]
  NEO1 (104577612): neogenin [K06766]
  FBN1 (104569529): fibrillin-1 [K06825]
  FMOD (104573970): fibromodulin [K08121]
  BAMBI (104570461): BMP and activin membrane-bound inhibitor [K10162]
  SIN3A (104576271): paired amphipathic helix protein Sin3a [K11644]
  TGFB2 (104569570): transforming growth factor beta-2 [K13376]
  TGFB3 (104572864): transforming growth factor beta-3 [K13377]
  ACVR1B (104566346): activin receptor type-1B [K13567; EC 2.7.11.30]
  ACVR1C (104572346): activin receptor type-1C isoform X1 [K13568; EC 2.7.11.30]
  104581021: bone morphogenetic protein receptor type-1B [K13578; EC 2.7.11.30]
  ACVR2B (104575645): activin receptor type-2B-like [K13596; EC 2.7.11.30]
  TF (104576425): serotransferrin [K14736]
  BMP6 (104573069): bone morphogenetic protein 6 [K16620]
  BMP7 (104566082): bone morphogenetic protein 7 [K16621]
  SMAD5 (104581003): mothers against decapentaplegic homolog 5 [K16790]
  SMAD9 (104576228): mothers against decapentaplegic homolog 9 [K16791]
  THBS1 (104578512): thrombospondin-1 [K16857]
  ID2 (104577916): DNA-binding protein inhibitor ID-2 [K17693]
  ID3 (104567650): DNA-binding protein inhibitor ID-3 [K17694]
  SKIL (104577143): Ski-like protein [K18499]
  TGIF1 (104575767): homeobox protein TGIF1 [K19383]
  LEMD3 (104574962): inner nuclear membrane protein Man1 [K19410]
  TGIF2 (104578095): homeobox protein TGIF2 [K19553]
  GDF7 (104569378): growth differentiation factor 7 [K20013]
  INHBB (104576755): inhibin beta B chain [K22687]
  104576313: inhibin beta E chain [K22689]
  RGMA (104576537): repulsive guidance molecule A [K23096]
  HJV (104565940): hemojuvelin [K23100]
  GREM2 (104569958): gremlin [K23318]
  GREM1 (104574188): gremlin [K23318]
  THSD4 (104567795): thrombospondin type-1 domain-containing protein 4 [K23377]
  SMAD3 (104568338): mothers against decapentaplegic homolog 3 [K23605]
  LRRC32 (104579721): transforming growth factor beta activator LRRC32 [K26316]
  NRROS (104576414): transforming growth factor beta activator LRRC33 [K26317]
  SKI (104577941): Ski oncogene [K26503]
  TMEM53 (104568080): transmembrane protein 53 [K28359]
